Ether lipid biosynthesis in Myotis brandtii

Class: Glycerolipid metabolism. Proteins placed by automatic annotation (unreviewed entries).

Member: alkylglycerone-phosphate synthase (EC 2.5.1.26). Genes: D623_10035010 (S7MDM7)
  a long chain fatty alcohol + a 1-acylglycerone 3-phosphate = a 1-O-alkylglycerone 3-phosphate + a long-chain fatty acid + H(+) [RHEA:36171]
